Target: Hoxd9
Organism: Mus musculus (translated from human by orthology)
Evidence: text mining, prediction, high-throughput screens or automatic expansion of pathway diagrams; not curated as such by hand
Identifier: P28357
Protein name: Homeobox protein Hox-D9

Text-mined or predicted regulation:
1. Hoxd11 induces transcription of Hoxd9 [ExTRI; PMID 1756725]
2. Transcription factors without a cited paper, each regulates transcription of Hoxd9: Ctbp2, Suz12, Tcf12 [ENCODE-proximal]; Ctcf, Egr1, Stat1 [PAZAR, DoRothEA confidence D]; Hoxd10, Hoxd8 [ARACNe-GTEx, RegNetwork, TRED, DoRothEA confidence D]